Pentose phosphate pathway in Aspergillus transmontanensis

Class: Carbohydrate degradation. Proteins placed by automatic annotation (unreviewed entries).

Sub-pathway: D-ribose 5-phosphate from D-ribulose 5-phosphate (non-oxidative stage)
Step 1 of 1: ribose-5-phosphate isomerase (EC 5.3.1.6). Genes: BDV41DRAFT_529259 (A0A5N6W5S5)
  aldehydo-D-ribose 5-phosphate = D-ribulose 5-phosphate [RHEA:14657]

Sub-pathway: D-glyceraldehyde 3-phosphate and beta-D-fructose 6-phosphate from D-ribose 5-phosphate and D-xylulose 5-phosphate (non-oxidative stage)
Step 2 of 3: transaldolase (EC 2.2.1.2). Genes: BDV41DRAFT_576465 (A0A5N6VYV1), BDV41DRAFT_212954 (A0A5N6W1Z4), BDV41DRAFT_562580 (A0A5N6W683)
  D-sedoheptulose 7-phosphate + D-glyceraldehyde 3-phosphate = D-erythrose 4-phosphate + beta-D-fructose 6-phosphate [RHEA:17053]

Sub-pathway: D-ribulose 5-phosphate from D-glucose 6-phosphate (oxidative stage)
Step 2 of 3: 6-phosphogluconolactonase (EC 3.1.1.31). Genes: BDV41DRAFT_65692 (A0A5N6VJ03)
  6-phospho-D-glucono-1,5-lactone + H2O = 6-phospho-D-gluconate + H(+) [RHEA:12556]
Step 3 of 3: phosphogluconate dehydrogenase (NADP(+)-dependent, decarboxylating) (EC 1.1.1.44). Genes: BDV41DRAFT_559866 (A0A5N6WFR6)
  6-phospho-D-gluconate + NADP(+) = D-ribulose 5-phosphate + CO2 + NADPH [RHEA:10116]

Sub-pathway: D-xylulose 5-phosphate from D-ribulose 5-phosphate (non-oxidative stage)
Step 1 of 1: ribulose-phosphate 3-epimerase (EC 5.1.3.1). Genes: BDV41DRAFT_314297 (A0A5N6VU91)
  D-ribulose 5-phosphate = D-xylulose 5-phosphate [RHEA:13677]

Not placed at a step:
Member: S-methyl-5'-thioadenosine phosphorylase (EC 2.4.2.28). Genes: BDV41DRAFT_563403 (A0A5N6W617)
  S-methyl-5'-thioadenosine + phosphate = 5-(methylsulfanyl)-alpha-D-ribose 1-phosphate + adenine [RHEA:11852]
Other members. Genes: BDV41DRAFT_477853 (A0A5N6VJL9)
